beta-Lactam resistance - Stutzerimonas zhaodongensis
KEGG pathway pzd01501
Organism: Stutzerimonas zhaodongensis (Prokaryotes > Bacteria > other Gammaproteobacteria > Stutzerimonas)
The steps and any description are KEGG's general ones. This genome's genes are matched to them by orthology.
Class: Human Diseases > Drug resistance: antimicrobial

Interactions and regulation (reference wiring, genes placed by orthology)
  Key: -> activation, -| inhibition, => induced expression, =| repressed expression, --- binding, -+- dissociation, ..> indirect effect, -/- lost interaction, ... state change.
  KQ248_18995 [oprD] -> beta-Lactam antibiotics
  beta-Lactam antibiotics -| KQ248_01425 [mrcA]; mrdA; KQ248_09875 [ftsI]; the complex of KQ248_06675 [acrB]/KQ248_10535 [acrB]/KQ248_11690 [acrB] + KQ248_06670 [acrA]/KQ248_10540 [acrA]/KQ248_11695 [acrA] + adeC group (adeC, KQ248_07340 [tolC], KQ248_07375 [tolC], KQ248_11685 [oprM], KQ248_16060 [oprM], KQ248_20345 [oprM])
  beta-Lactam antibiotics -> KQ248_10490 [ampG] (indirect effect)
  KQ248_10490 [ampG] -> nagZ (indirect effect)
  KQ248_09175 [nalD] =| KQ248_06670 [acrA]/KQ248_10540 [acrA]/KQ248_11695 [acrA]; KQ248_06675 [acrB]/KQ248_10535 [acrB]/KQ248_11690 [acrB]; KQ248_11685 [oprM] group (adeC, KQ248_11685 [oprM], KQ248_16060 [oprM], KQ248_20345 [oprM])
  bla -| beta-Lactam antibiotics

Genes
  KQ248_18995: OprD family porin [K18093; EC 3.4.21.-]
  KQ248_10490: AmpG family muropeptide MFS transporter [K08218]
  nagZ (KQ248_18225): beta-N-acetylhexosaminidase [K01207; EC 3.2.1.52]
  bla (KQ248_16100): class A beta-lactamase [K17836; EC 3.5.2.6]
  KQ248_09175: TetR family transcriptional regulator [K18135]
  KQ248_06670: efflux RND transporter periplasmic adaptor subunit [K03585]
  KQ248_10540: efflux RND transporter periplasmic adaptor subunit [K03585]
  KQ248_11695: efflux RND transporter periplasmic adaptor subunit [K03585]
  KQ248_06675: efflux RND transporter permease subunit [K18138]
  KQ248_10535: multidrug efflux RND transporter permease subunit [K18138]
  KQ248_11690: multidrug efflux RND transporter permease subunit [K18138]
  adeC (KQ248_06680): AdeC/AdeK/OprM family multidrug efflux complex outer membrane factor [K18139]
  KQ248_11685: efflux transporter outer membrane subunit [K18139]
  KQ248_16060: efflux transporter outer membrane subunit [K18139]
  KQ248_20345: efflux transporter outer membrane subunit [K18139]
  KQ248_07340: TolC family outer membrane protein [K12340]
  KQ248_07375: TolC family outer membrane protein [K12340]
  KQ248_01425: penicillin-binding protein 1A [K05366; EC 2.4.99.28, 3.4.16.4]
  mrdA (KQ248_07705): penicillin-binding protein 2 [K05515; EC 3.4.16.4]
  KQ248_09875: penicillin-binding protein 2 [K03587; EC 3.4.16.4]
